LRP2
Organism: Ovis aries

Ligands in cell-cell communication lists:
AGT (Angiotensinogen): listed by ConnectomeDB2025; inferred from the human pair; PMID 15467006
ALB (Albumin): listed by ConnectomeDB2025; inferred from the human pair; PMID 8898021
APOB: listed by ConnectomeDB2025; inferred from the human pair; PMID 10330424
APOE (Apolipoprotein E): listed by ConnectomeDB2025; inferred from the human pair; PMID 11421580
APP (Amyloid-beta precursor protein (Fragment)): listed by ConnectomeDB2025; inferred from the human pair; PMID 20637285
CST3: listed by ConnectomeDB2025; inferred from the human pair; PMID 17462596
ENSOARG00020009753: listed by ConnectomeDB2025; inferred from the human pair; PMID 11772027, 7768901
ENSOARG00020015214: listed by ConnectomeDB2025; inferred from the human pair; PMID 16099815
ENSOARG00020019028: listed by ConnectomeDB2025; inferred from the human pair; PMID 7512726
ENSOARG00020025007: listed by ConnectomeDB2025; inferred from the human pair; PMID 32876567
GC: listed by ConnectomeDB2025; inferred from the human pair; PMID 18194670
INS (Insulin): listed by ConnectomeDB2025; inferred from the human pair; PMID 9773776
LCN2: listed by ConnectomeDB2025; inferred from the human pair; PMID 15670845
LEP (Leptin): listed by ConnectomeDB2025; inferred from the human pair; PMID 15131016
LPL (Lipoprotein lipase): listed by ConnectomeDB2025; inferred from the human pair; PMID 7686151
LTF: listed by ConnectomeDB2025; inferred from the human pair; PMID 1464627
PLAU: listed by ConnectomeDB2025; inferred from the human pair; PMID 7673355, 8344937
SCGB1A1: listed by ConnectomeDB2025; inferred from the human pair; PMID 11278724
SERPINE1: listed by ConnectomeDB2025; inferred from the human pair; PMID 8626514
SHH: listed by ConnectomeDB2025; inferred from the human pair; PMID 22340494
TCN2: listed by ConnectomeDB2025; inferred from the human pair; PMID 8710919
TG: listed by ConnectomeDB2025; inferred from the human pair; PMID 9492085